L-isoleucine biosynthesis in Halalkalicoccus jeotgali B3

Class: Amino-acid biosynthesis. Proteins placed by automatic annotation (unreviewed entries).

Sub-pathway: L-isoleucine from 2-oxobutanoate
Step 1 of 4: acetolactate synthase (EC 2.2.1.6). Genes: C497_12117 (D8J4M6)
  2 pyruvate + H(+) = (2S)-2-acetolactate + CO2 [RHEA:25249]
Step 2 of 4: ketol-acid reductoisomerase (NADP(+)) (EC 1.1.1.86); ketol-acid reductoisomerase [NAD(P)(+)] (EC 1.1.1.383); ketol-acid reductoisomerase (NAD(+)) (EC 1.1.1.382). Genes: ilvC (C497_12127, D8J4M4)
  (2R)-2,3-dihydroxy-3-methylbutanoate + NADP(+) = (2S)-2-acetolactate + NADPH + H(+) [RHEA:22068]
  (2R,3R)-2,3-dihydroxy-3-methylpentanoate + NADP(+) = (S)-2-ethyl-2-hydroxy-3-oxobutanoate + NADPH + H(+) [RHEA:13493]
  (2R)-2,3-dihydroxy-3-methylbutanoate + NAD(+) = (2S)-2-acetolactate + NADH + H(+) [RHEA:30627]
Step 3 of 4: dihydroxy-acid dehydratase (EC 4.2.1.9). Genes: ilvD (C497_04182, L9VRU9)
  (2R)-2,3-dihydroxy-3-methylbutanoate = 3-methyl-2-oxobutanoate + H2O [RHEA:24809]
  (2R,3R)-2,3-dihydroxy-3-methylpentanoate = (S)-3-methyl-2-oxopentanoate + H2O [RHEA:27694]
Step 4 of 4: branched-chain-amino-acid transaminase (EC 2.6.1.42). Genes: ilvE (C497_17337, D8J5Y3)
  L-leucine + 2-oxoglutarate = 4-methyl-2-oxopentanoate + L-glutamate [RHEA:18321]
  L-valine + 2-oxoglutarate = 3-methyl-2-oxobutanoate + L-glutamate [RHEA:24813]
  L-isoleucine + 2-oxoglutarate = (S)-3-methyl-2-oxopentanoate + L-glutamate [RHEA:24801]

Not placed at a step:
Other members. Genes: C497_12122 (D8J4M5), C497_04217 (D8JA38)
